THOC3
Organism: Homo sapiens

Predicted complexes listed under this subunit:
RSPH10B2, THOC3, ALPK1 [hu.MAP3]
ZC3H11A, THOC5, NCBP3, THOC6, C19orf47, THOC3 [hu.MAP]